Cell wall organisation > cutin and suberin > cuticular lipid formation > acyl-reduction pathway > fatty acyl CoA reductase
Arabidopsis thaliana, MapMan bin assignment (MapMan store resource 532)

Identifier: 21.9.1.6.1
Parent bin: Cell wall organisation > cutin and suberin > cuticular lipid formation > acyl-reduction pathway

Genes assigned to this bin (6):
FAR7 FAR5 FAR8 FAR1 CER4 FAR4
